# Chloroalkane and chloroalkene degradation - Corynebacterium guangdongense
KEGG pathway cgf00625
Organism: Corynebacterium guangdongense (Prokaryotes > Bacteria > Actinomycetota > Corynebacterium)
Genes are placed on KEGG's reference pathway by orthology. The organism may not use every step.
Class: Metabolism > Xenobiotics biodegradation and metabolism

## Reactions
* Chloroacetaldehyde => Chloroacetic acid. Chloroacetaldehyde + NAD+ + H2O <=> Chloroacetic acid + NADH + H+ (R05286, EC 1.2.1.3). Catalysed by aldehyde dehydrogenase (NAD+): yfmT1 (CGUA_09380), geoB (CGUA_10395).
* trans-3-Chloro-2-propene-1-ol => trans-3-Chloroallyl aldehyde. trans-3-Chloro-2-propene-1-ol + NAD+ <=> trans-3-Chloroallyl aldehyde + NADH + H+ (R05233, EC 1.1.1.1). Catalysed by alcohol dehydrogenase, propanol-preferring: adh1 (CGUA_00425), adh2 (CGUA_10560).
* trans-3-Chloroallyl aldehyde => trans-3-Chloroacrylic acid. trans-3-Chloroallyl aldehyde + H2O <=> trans-3-Chloroacrylic acid + 2 H+ (R05237, EC 1.2.1.3). Catalysed by aldehyde dehydrogenase (NAD+): yfmT1, geoB.
* cis-3-Chloro-2-propene-1-ol => cis-3-Chloroallyl aldehyde. cis-3-Chloro-2-propene-1-ol + NAD+ <=> cis-3-Chloroallyl aldehyde + NADH + H+ (R05234, EC 1.1.1.1). Catalysed by alcohol dehydrogenase, propanol-preferring: adh1, adh2.
* cis-3-Chloroallyl aldehyde => cis-3-Chloroacrylic acid. cis-3-Chloroallyl aldehyde + H2O <=> cis-3-Chloroacrylic acid + 2 H+ (R05238, EC 1.2.1.3). Catalysed by aldehyde dehydrogenase (NAD+): yfmT1, geoB.
